Organism: Halobacillus halophilus DSM 2266. Proteins placed by automatic annotation (unreviewed entries).

Sub-pathway: L-ectoine from L-aspartate 4-semialdehyde
Step 1 of 3: diaminobutyrate--2-oxoglutarate transaminase (EC 2.6.1.76). Genes: ectB (HBHAL_1519, I0JIC2)
  L-2,4-diaminobutanoate + 2-oxoglutarate = L-aspartate 4-semialdehyde + L-glutamate [RHEA:11160]
Step 2 of 3: diaminobutyrate acetyltransferase (EC 2.3.1.178). Genes: ectA (HBHAL_1518, I0JIC1)
  L-2,4-diaminobutanoate + acetyl-CoA = (2S)-4-acetamido-2-aminobutanoate + CoA + H(+) [RHEA:16901]
Step 3 of 3: ectoine synthase (EC 4.2.1.108). Genes: ectC (HBHAL_1520, I0JIC3)
  (2S)-4-acetamido-2-aminobutanoate = L-ectoine + H2O [RHEA:17281]

Pathway: ectoine biosynthesis (amine and polyamine biosynthesis) in Halobacillus halophilus DSM 2266.
